Pathway: Pyrimidine metabolism - Helicobacter typhlonius
KEGG pathway hty00240
Organism: Helicobacter typhlonius (Prokaryotes > Bacteria > Campylobacterota > Helicobacter)
The steps and any description are KEGG's general ones. This genome's genes are matched to them by orthology.
Class: Metabolism > Nucleotide metabolism

Pyrimidine deoxyribonucleotide biosynthesis, UDP => dTTP (module M00938, complete in this genome):
1) UDP => dUDP. dUDP + Thioredoxin disulfide + H2O <=> Thioredoxin + UDP (R02018, EC 1.17.4.1). Catalysed by ribonucleoside-diphosphate reductase alpha chain: BN2458_PEG0881; ribonucleoside-diphosphate reductase beta chain: BN2458_PEG1617.
2) dUDP <=> dUTP. ATP + dUDP <=> ADP + dUTP (R02331, EC 2.7.4.6). Catalysed by nucleoside-diphosphate kinase: BN2458_PEG1834.
3) dUTP => dUMP. dUTP + H2O <=> dUMP + Diphosphate (R02100, EC 3.6.1.23). Catalysed by dUTP diphosphatase: BN2458_PEG1454.
4) dUMP => dTMP. 5,10-Methylenetetrahydrofolate + dUMP + NADPH + H+ <=> Tetrahydrofolate + dTMP + NADP+ (R06613, EC 2.1.1.148). Catalysed by thymidylate synthase (FAD): BN2458_PEG2116.
5) dTMP => dTDP. ATP + dTMP <=> ADP + dTDP (R02094, EC 2.7.4.9). Catalysed by dTMP kinase: BN2458_PEG1106.
6) dTDP <=> dTTP. ATP + dTDP <=> ADP + dTTP (R02093, EC 2.7.4.6). Catalysed by nucleoside-diphosphate kinase: BN2458_PEG1834.

Pyrimidine ribonucleotide biosynthesis, UMP => UDP/UTP,CDP/CTP (module M00052, complete in this genome):
1) UMP <=> UDP. ATP + UMP <=> ADP + UDP (R00158, EC 2.7.4.22). Catalysed by uridylate kinase: BN2458_PEG0290.
2) UDP <=> UTP. ATP + UDP <=> ADP + UTP (R00156, EC 2.7.4.6). Catalysed by nucleoside-diphosphate kinase: BN2458_PEG1834.
3) UTP => CTP. ATP + UTP + Ammonia <=> ADP + Orthophosphate + CTP (R00571, EC 6.3.4.2). Catalysed by CTP synthase: BN2458_PEG1609. Alternatively: ATP + UTP + L-Glutamine + H2O <=> ADP + Orthophosphate + CTP + L-Glutamate (R00573, EC 6.3.4.2). Catalysed by CTP synthase: BN2458_PEG1609.
4) CTP <=> CDP. ATP + CDP <=> ADP + CTP (R00570, EC 2.7.4.6). Catalysed by nucleoside-diphosphate kinase: BN2458_PEG1834.

Deoxyribonucleotide biosynthesis, ADP/GDP/CDP/UDP => dATP/dGTP/dCTP/dUTP (module M00053, complete in this genome):
1) ADP => dADP. dADP + Thioredoxin disulfide + H2O <=> Thioredoxin + ADP (R02017, EC 1.17.4.1). Catalysed by ribonucleoside-diphosphate reductase alpha chain: BN2458_PEG0881; ribonucleoside-diphosphate reductase beta chain: BN2458_PEG1617.
2) dADP => dATP. ATP + dADP <=> ADP + dATP (R01137, EC 2.7.4.6). Catalysed by nucleoside-diphosphate kinase: BN2458_PEG1834.
3) New starting compound: GDP => dGDP. dGDP + Thioredoxin disulfide + H2O <=> GDP + Thioredoxin (R02019, EC 1.17.4.1). Catalysed by ribonucleoside-diphosphate reductase alpha chain: BN2458_PEG0881; ribonucleoside-diphosphate reductase beta chain: BN2458_PEG1617.
4) dGDP => dGTP. ATP + dGDP <=> ADP + dGTP (R01857, EC 2.7.4.6). Catalysed by nucleoside-diphosphate kinase: BN2458_PEG1834.
5) New starting compound: CDP => dCDP. dCDP + Thioredoxin disulfide + H2O <=> Thioredoxin + CDP (R02024, EC 1.17.4.1). Catalysed by ribonucleoside-diphosphate reductase alpha chain: BN2458_PEG0881; ribonucleoside-diphosphate reductase beta chain: BN2458_PEG1617.
6) dCDP <=> dCTP. ATP + dCDP <=> ADP + dCTP (R02326, EC 2.7.4.6). Catalysed by nucleoside-diphosphate kinase: BN2458_PEG1834.
7) New starting compound: UDP => dUDP. Reaction R02018 (BN2458_PEG0881, BN2458_PEG1617), as in step 1 of module M00938.
8) dUDP <=> dUTP. Reaction R02331 (BN2458_PEG1834), as in step 2 of module M00938.

De novo pyrimidine biosynthesis, glutamine (+ PRPP) => UMP (module M00051, partly present):
1) L-Glutamine => Carbamoyl phosphate. 2 ATP + L-Glutamine + HCO3- + H2O <=> 2 ADP + Orthophosphate + L-Glutamate + Carbamoyl phosphate (R00575, EC 6.3.5.5). Catalysed by carbamoyl-phosphate synthase large subunit: BN2458_PEG0649; carbamoyl-phosphate synthase small subunit: BN2458_PEG1907.
2) Carbamoyl phosphate => N-Carbamoyl-L-aspartate. Carbamoyl phosphate + L-Aspartate <=> Orthophosphate + N-Carbamoyl-L-aspartate (R01397, EC 2.1.3.2). Catalysed by aspartate carbamoyltransferase catalytic subunit: BN2458_PEG0629.
3) N-Carbamoyl-L-aspartate <=> (S)-Dihydroorotate. (S)-Dihydroorotate + H2O <=> N-Carbamoyl-L-aspartate (R01993, EC 3.5.2.3). Catalysed by dihydroorotase: BN2458_PEG1624, BN2458_PEG1139.
4) (S)-Dihydroorotate <=> Orotate. (S)-Dihydroorotate + Quinone <=> Orotate + Hydroquinone (R01868, EC 1.3.5.2). Catalysed by dihydroorotate dehydrogenase: BN2458_PEG0838.
5) Orotate + 5-Phospho-alpha-D-ribose 1-diphosphate <=> Orotidine 5'-phosphate. Orotidine 5'-phosphate + Diphosphate <=> Orotate + 5-Phospho-alpha-D-ribose 1-diphosphate (R01870, EC 2.4.2.10). Catalysed by orotate phosphoribosyltransferase: BN2458_PEG1114.
6) Orotidine 5'-phosphate => UMP. Orotidine 5'-phosphate <=> UMP + CO2 (R00965, EC 4.1.1.23). Catalysed by orotidine-5'-phosphate decarboxylase: BN2458_PEG1241.

Further reactions:
3-Oxopropanoate => 3-Hydroxypropanoate. 3-Hydroxypropanoate + NADP+ <=> 3-Oxopropanoate + NADPH + H+ (R09289, EC 1.1.1.-). Catalysed by 3-hydroxy acid dehydrogenase / malonic semialdehyde reductase: BN2458_PEG0479.
UMP => Uridine. UMP + H2O <=> Uridine + Orthophosphate (R00963, EC 3.1.3.5). Catalysed by 5'/3'-nucleotidase: BN2458_PEG0859.
dUMP => dUDP. ATP + dUMP <=> ADP + dUDP (R02098, EC 2.7.4.9). Catalysed by dTMP kinase: BN2458_PEG1106.
dUMP => Deoxyuridine. dUMP + H2O <=> Deoxyuridine + Orthophosphate (R02102, EC 3.1.3.5). Catalysed by 5'/3'-nucleotidase: BN2458_PEG0859.
dTMP => Thymidine. dTMP + H2O <=> Thymidine + Orthophosphate (R01569, EC 3.1.3.5). Catalysed by 5'/3'-nucleotidase: BN2458_PEG0859.
CMP => Cytidine. CMP + H2O <=> Cytidine + Orthophosphate (R00511, EC 3.1.3.5). Catalysed by 5'/3'-nucleotidase: BN2458_PEG0859.
dCMP => Deoxycytidine. dCMP + H2O <=> Deoxycytidine + Orthophosphate (R01664, EC 3.1.3.5). Catalysed by 5'/3'-nucleotidase: BN2458_PEG0859.
2'-Deoxy-5-hydroxymethylcytidine-5'-diphosphate => 2'-Deoxy-5-hydroxymethylcytidine-5'-triphosphate. 2'-Deoxy-5-hydroxymethylcytidine-5'-diphosphate + ATP <=> 2'-Deoxy-5-hydroxymethylcytidine-5'-triphosphate + ADP (R00139, EC 2.7.4.6). Catalysed by nucleoside-diphosphate kinase: BN2458_PEG1834.
dCTP => dUTP. dCTP + H2O <=> dUTP + Ammonia (R02325, EC 3.5.4.13). Catalysed by dCTP deaminase: BN2458_PEG1434.
3'-UMP => Uridine. 3'-UMP + H2O <=> Uridine + Orthophosphate (R01877, EC 3.1.3.6). Catalysed by 5'/3'-nucleotidase: BN2458_PEG0859.
3'-CMP => Cytidine. 3'-CMP + H2O <=> Cytidine + Orthophosphate (R02370, EC 3.1.3.6). Catalysed by 5'/3'-nucleotidase: BN2458_PEG0859.

Modules complete in this genome:
Pyrimidine ribonucleotide biosynthesis, UMP => UDP/UTP,CDP/CTP (M00052)
Deoxyribonucleotide biosynthesis, ADP/GDP/CDP/UDP => dATP/dGTP/dCTP/dUTP (M00053)
Pyrimidine deoxyribonucleotide biosynthesis, UDP => dTTP (M00938)
